Pathway: Peroxisome - Coniophora puteana
KEGG pathway cput04146
Organism: Coniophora puteana (Eukaryotes > Fungi > Basidiomycetes > Agaricomycetes)
Genes are placed on KEGG's reference pathway by orthology. The organism may not use every step.
Class: Cellular Processes > Transport and catabolism

Peroxisomes are essential organelles that play a key role in redox signalling and lipid homeostasis. They contribute to many crucial metabolic processes such as fatty acid oxidation, biosynthesis of ether lipids and free radical detoxification. The biogenesis of peroxisomes starts with the early peroxins PEX3, PEX16 and PEX19 and proceeds via several steps. The import of membrane proteins into peroxisomes needs PEX19 for recognition, targeting and insertion via docking at PEX3. Matrix proteins in the cytosol are recognized by peroxisomal targeting signals (PTS) and transported to the docking complex at the peroxisomal membrane. Peroxisomes' deficiencies lead to severe and often fatal inherited peroxisomal disorders (PD). PDs are usually classified in two groups. The first group is disorders of peroxisome biogenesis which include Zellweger syndrome, and the second group is single peroxisomal enzyme deficiencies.

## Interactions and regulation (reference wiring, genes placed by orthology)
  CONPUDRAFT_66738 [PEX1] is linked to CONPUDRAFT_141934 [PEX6] (relation type not given).
  CONPUDRAFT_127549 [PEX7] is linked to CONPUDRAFT_163831 [PEX5]/CONPUDRAFT_101593 [PEX5] (relation type not given).
  CONPUDRAFT_163831 [PEX5]/CONPUDRAFT_101593 [PEX5] is linked to CONPUDRAFT_115214 [PEX14] (relation type not given).
  CONPUDRAFT_146201 [PEX13] is linked to CONPUDRAFT_115214 [PEX14] (relation type not given).

## Genes
  CONPUDRAFT_141158: peroxisomal membrane protein PEX16 [K13335]
  CONPUDRAFT_90911: hypothetical protein [K13336]
  CONPUDRAFT_112035: Pex19 protein [K13337]
  CONPUDRAFT_66738: AAA-domain-containing protein [K13338; EC 3.6.4.-]
  CONPUDRAFT_141934: AAA-domain-containing protein [K13339; EC 3.6.4.-]
  CONPUDRAFT_127549: WD40 repeat-like protein [K13341]
  CONPUDRAFT_163831: TPR-like protein [K13342]
  CONPUDRAFT_101593: TPR-like protein [K13342]
  CONPUDRAFT_115214: hypothetical protein [K13343]
  CONPUDRAFT_146201: hypothetical protein [K13344]
  CONPUDRAFT_114617: hypothetical protein [K13346; EC 2.3.2.27]
  CONPUDRAFT_123111: hypothetical protein [K06664; EC 2.3.2.27, 2.3.2.36]
  CONPUDRAFT_112921: hypothetical protein [K13348]
  CONPUDRAFT_44700: hypothetical protein [K13348]
  CONPUDRAFT_148508: peroxisomal membrane protein 4 [K13350]
  CONPUDRAFT_45629: peroxisomal biogenesis factor [K13352]
  CONPUDRAFT_164781: peroxisomal membrane protein PMP47B [K13354]
  CONPUDRAFT_80560: CoA-transferase family III [K01796; EC 5.1.99.4]
  CONPUDRAFT_130286: peroxisomal oxidase [K00232; EC 1.3.3.6]
  CONPUDRAFT_137955: acyl-CoA dehydrogenase NM domain-like protein [K00232; EC 1.3.3.6]
  CONPUDRAFT_111710: acyl-CoA oxidase [K00232; EC 1.3.3.6]
  CONPUDRAFT_114429: thiolase-like protein [K08764; EC 2.3.1.176]
  CONPUDRAFT_138184: acetyl-CoA acetyl transferase [K07513; EC 2.3.1.16]
  CONPUDRAFT_45957: 3-ketoacyl-CoA thiolase [K07513; EC 2.3.1.16]
  CONPUDRAFT_115658: thiolase [K07513; EC 2.3.1.16]
  CONPUDRAFT_111684: NAD(P)-binding protein [K13237; EC 1.3.1.124]
  CONPUDRAFT_111816: Delta2-dienoyl-CoA-isomerase [K12663; EC 5.3.3.21]
  CONPUDRAFT_129429: hypothetical protein [K15628; EC 7.6.2.4]
  CONPUDRAFT_86437: hypothetical protein [K15628; EC 7.6.2.4]
  CONPUDRAFT_84730: long-chain-fatty-acid-CoA-ligase [K01897; EC 6.2.1.3]
  CONPUDRAFT_135048: hypothetical protein [K01897; EC 6.2.1.3]
  CONPUDRAFT_118264: long-chain-fatty-acid-CoA ligase [K01897; EC 6.2.1.3]
  CONPUDRAFT_87712: ClpP crotonase [K13239; EC 5.3.3.8]
  CONPUDRAFT_81396: hypothetical protein [K03426; EC 3.6.1.22]
  CONPUDRAFT_112996: carnitine acetyl transferase [K00624; EC 2.3.1.7]
  CONPUDRAFT_104669: acyltransferase ChoActase COT CPT [K00624; EC 2.3.1.7]
  CONPUDRAFT_91603: carnitine acetyl transferase [K00624; EC 2.3.1.7]
  CONPUDRAFT_80707: acyltransferase ChoActase COT CPT [K00624; EC 2.3.1.7]
  CONPUDRAFT_83486: alanine-glyoxylate transaminase [K00830; EC 2.6.1.44, 2.6.1.45, 2.6.1.51]
  CONPUDRAFT_115900: FAD dependent oxidoreductase [K00273; EC 1.4.3.3]
  CONPUDRAFT_129240: nucleotide-binding domain-containing protein [K00273; EC 1.4.3.3]
  CONPUDRAFT_109547: D-amino-acid oxidase [K00273; EC 1.4.3.3]
  CONPUDRAFT_146163: DAO-domain-containing protein [K00272; EC 1.4.3.1]
  CONPUDRAFT_83027: isocitrate dehydrogenase [K00031; EC 1.1.1.42]
  CONPUDRAFT_105792: FAD dependent oxidoreductase [K00306; EC 1.5.3.1, 1.5.3.7]
  CONPUDRAFT_67585: FAD/NAD(P)-binding domain-containing protein [K00306; EC 1.5.3.1, 1.5.3.7]
  CONPUDRAFT_126456: aldolase [K01640; EC 4.1.3.4]
  CONPUDRAFT_133881: catalase-domain-containing protein [K03781; EC 1.11.1.6]
  CONPUDRAFT_83279: catalase [K03781; EC 1.11.1.6]
  CONPUDRAFT_85220: catalase [K03781; EC 1.11.1.6]
  CONPUDRAFT_153600: hypothetical protein [K04565; EC 1.15.1.1]
  CONPUDRAFT_85711: manganese-superoxide dismutase precursor [K04564; EC 1.15.1.1]
  CONPUDRAFT_132318: manganese superoxide dismutase [K04564; EC 1.15.1.1]
  CONPUDRAFT_93019: alpha beta-hydrolase [K08726; EC 3.3.2.10, 3.1.3.76]
  CONPUDRAFT_122227: alpha beta-hydrolase [K08726; EC 3.3.2.10, 3.1.3.76]
  CONPUDRAFT_111438: hypothetical protein [K27537; EC 3.6.1.55, 3.6.1.77]
  CONPUDRAFT_50555: hypothetical protein
